1,4-dihydroxy-2-naphthoate biosynthesis in Nocardia farcinica IFM 10152

Class: Quinol/quinone metabolism. Proteins placed by automatic annotation (unreviewed entries).

Sub-pathway: 1,4-dihydroxy-2-naphthoate from chorismate
Step 4 of 7: o-succinylbenzoate synthase (EC 4.2.1.113). Genes: menC (NFA_55430, Q5YN46)
  (1R,6R)-6-hydroxy-2-succinyl-cyclohexa-2,4-diene-1-carboxylate = 2-succinylbenzoate + H2O [RHEA:10196]
Step 6 of 7: 1,4-dihydroxy-2-naphthoyl-CoA synthase (EC 4.1.3.36). Genes: menB (NFA_51380, Q5YPA1)
  2-succinylbenzoyl-CoA + H(+) = 1,4-dihydroxy-2-naphthoyl-CoA + H2O [RHEA:26562]
